eumelanin biosynthesis

Organism: Zostera marina
Source: ZmarinaCyc enzyme list, placed on PMN pathways by enzyme name (computationally predicted pathway/genome database)

Steps:
1. L-dopachrome => 5,6-dihydroxyindole-2-carboxylate (EC 5.3.3.12; DOPACHROME-DELTA-ISOMERASE-RXN)
   enzyme: L-dopachrome tautomerase, encoded by Zosma03g13540, Zosma03g19570
2. 5,6-dihydroxyindole-2-carboxylate + dioxygen + a reduced two electron carrier => indole-5,6-quinone-2-carboxylate + 2 H2O + an oxidized electron carrier (RXN-11406)
   no enzyme is linked to this step in the database
3. H+ + L-dopachrome => 5,6-dihydroxyindole + CO2 (RXN-11403; spontaneous)
4. 5,6-dihydroxyindole + dioxygen + a reduced two electron carrier => indole-5,6-quinone + 2 H2O + an oxidized electron carrier (RXN-11404)
   no enzyme is linked to this step in the database
5. indole-5,6-quinone + indole-5,6-quinone-2-carboxylate + 5,6-dihydroxyindole-2-carboxylate + 5,6-dihydroxyindole => melanochrome (RXN-11408)
   no enzyme is linked to this step in the database
   follows step 2
6. n melanochrome => eumelanin (RXN-11444)
   no enzyme is linked to this step in the database

Genes (2): Zosma03g13540, Zosma03g19570

Identifier: PWY-6498
Synonyms: melanochrome biosynthesis; melanogenesis
Pathway class: Other Biosynthesis
Evidence in the reference record: computational

Summary (from the reference record of this pathway):
Summary from MetaCyc:

Eumelanin is a common type of melanin pigment, which is found in hair and skin. There are two types of eumelanin, black and brown, which differ by their pattern of polymer bonds. A small amount of black eumelanin in the absence of other pigments causes grey hair, while a small amount of brown eumelanin in the absence of other pigments causes yellow (blond) color hair.

Spectroscopic studies of the biosynthesis of eumelanin showed that it takes place in three chromophoric phases. The first phase corresponds to the formation of the red pigment L-dopachrome (λmax 475 nm) (see L-dopa and L-dopachrome biosynthesis). The second phase corresponds to a purple intermediate, which was designated melanochrome, with a broad absorption maximum at 540 nm, and the third phase is characterized by a general absorption due to eumelanin.

The oxidation of L-dopachrome to melanochrome occurs spontaneously in vitro but has been shown to be under enzymatic control in vivo. L-dopachrome is converted into two compounds - a spontaneous decarboxylation to 5,6-dihydroxyindole, and an enzymatic tautomerization to 5,6-dihydroxyindole-2-carboxylate [PMID 4031539]. Both of these products are then oxidized to quinones, which are polymerized to form melanochrome and eventually eumelanin.

In vertebrates, the pathway involves the activities of three related proteins, all members of the tyrosinase gene family: tyrosinase (HS01248), tyrosinase-related protein 1 (G-11989) and tyrosinase-related protein 2 (G-11991).

The enzymatic activities of tyrosinase and tyrosinase-related protein 2 (L-dopachrome tautomerase) are well established. Tyrosinase is the initial, rate-limiting enzyme of melanogenesis, catalyzing the first two steps from L-tyrosine via L-dopa to dopaquinone, which goes through a series of spontaneous reactions yielding L-dopachrome (see L-dopa and L-dopachrome biosynthesis). Subsequently, the G-11991-encoded L-dopachrome tautomerase converts L-dopachrome into 5,6-dihydroxyindole-2-carboxylate (DHICA).

The role of the third family member, G-11989, is less clear. Despite its structural similarity to Tyr and Dct, the enzymatic function of Tyrp1 is controversial and might be species-specific [PMID 11775055]. A MONOMER-15620 (DHICA oxidase) activity has been demonstrated for the murine G-11989 protein [PMID 8027058, 7813420, 7855068], but in humans HS01248 and not TYRP1 performs this function [PMID 9758418, 11171088]. As Tyr and Tyrp1 are part of the ‘melanogenic complex’ and are known to form heterodimers, it is possible that the main function of human Tyrp1 is to stabilize tyrosinase [PMID 7787879, 9822646, 18042623].

The two products of L-dopachrome oxidation, indole-5,6-quinone and indole-5,6-quinone-2-carboxylate, polymerize to form a mixture of different dimers and trimers, known under the name melanochrome. The polymerization can be induced by the presence of certain metal ions such as Ni2+ or Zn2+, but could also be catalyzed enzymatically by tyrosinase or by peroxidases. Different routes were shown to result in the formation of different compounds. For example, studies using 5,6-dihydroxyindole as substrate found that the predominant product was the 2-2'-linked dimer 2-(5,6-dihydroxy-1H-indol-2-yl)-1H-indole-5,6-diol when metal ions were added, but the 2-4'-linked dimer 2-(5,6-dihydroxy-1H-indol-4-yl)-1H-indole-5,6-diol when tyrosinase was added. When peroxidase was added to the reaction, the 2-4'-linked dimer was still formed, but a third product, the 2-7'-linked dimer 2-(5,6-dihydroxy-1H-indol-7-yl)-1H-indole-5,6-diol was also present. Similarly, when indole-5,6-quinone-2-carboxylate was used as substrate, the predominant product was the 4-4'-linked dimer 4-(2-carboxylato-5,6-dihydroxy-1H-indol-4-yl)-5,6-dihydroxy-1H-indole-2-carboxylate when metal ions were added, but the 4-7'-linked dimer 7-(2-carboxylato-5,6-dihydroxy-1H-indol-4-yl)-5,6-dihydroxy-1H-indole-2-carboxylate when tyrosinase was added.

Defects in TYR result in various forms of albinism. Mutations in TYRP1 in mice result in brown fur, but mutations in the human gene result in a form of oculocutaneous albinism (OCA3).
